Protein translocation > nucleus > nucleocytoplasmic transport > nuclear pore complex (NPC) > inner ring
Musa acuminata, MapMan bin assignment (PLAZA 5.0)

Identifier: 23.5.1.1.2
Parent bin: Protein translocation > nucleus > nucleocytoplasmic transport > nuclear pore complex (NPC)
Child terms with annotated genes: Protein translocation > nucleus > nucleocytoplasmic transport > nuclear pore complex (NPC) > inner ring > scaffold nucleoporin (NUP205) (1); Protein translocation > nucleus > nucleocytoplasmic transport > nuclear pore complex (NPC) > inner ring > scaffold nucleoporin (NUP188) (1); Protein translocation > nucleus > nucleocytoplasmic transport > nuclear pore complex (NPC) > inner ring > scaffold nucleoporin (NUP155) (1); Protein translocation > nucleus > nucleocytoplasmic transport > nuclear pore complex (NPC) > inner ring > scaffold nucleoporin (CPR5) (2)

Protein translocation > nucleus > nucleocytoplasmic transport > nuclear pore complex (NPC) > inner ring > scaffold nucleoporin (NUP205) (1):
Ma07_g09950

Protein translocation > nucleus > nucleocytoplasmic transport > nuclear pore complex (NPC) > inner ring > scaffold nucleoporin (NUP188) (1):
Ma11_g00940

Protein translocation > nucleus > nucleocytoplasmic transport > nuclear pore complex (NPC) > inner ring > scaffold nucleoporin (NUP155) (1):
Ma01_g15670

Protein translocation > nucleus > nucleocytoplasmic transport > nuclear pore complex (NPC) > inner ring > scaffold nucleoporin (CPR5) (2):
Ma03_g07120, Ma05_g05560
